L-phenylalanine biosynthesis in Salisediminibacterium beveridgei

Class: Amino-acid biosynthesis. Proteins placed by automatic annotation (unreviewed entries).

Sub-pathway: phenylpyruvate from prephenate
Step 1 of 1: prephenate dehydratase (EC 4.2.1.51). Genes: pheA (BBEV_1105, A0A1D7QTX5)
  prephenate + H(+) = 3-phenylpyruvate + CO2 + H2O [RHEA:21648]
